MapMan bin: Protein modification > phosphorylation > protein kinase (ULK)
Species: Micromonas commoda
Database: MapMan bin assignment (PLAZA 5.0)
Identifier: 18.4.17
Parent bin: Protein modification > phosphorylation

Genes assigned to this bin (3):
- MCO07G673
- MCO09G567
- MCO16G447
